A KEGG organism pathway
Organism: Lactococcus formosensis (Prokaryotes > Bacteria > Bacilli > Lactococcus)
Genes are placed on KEGG's reference pathway by orthology. The organism may not use every step.
Only part of this genome's gene assignments is listed here.

## Genes
* LMK00_02625: exodeoxyribonuclease III [K01142; EC 3.1.11.2]
* LMK00_03440: DNA-3-methyladenine glycosylase I [K01246; EC 3.2.2.20]
* ligA (LMK00_01490): NAD-dependent DNA ligase LigA [K01972; EC 6.5.1.2]
* polA (LMK00_10765): DNA polymerase I [K02335; EC 2.7.7.7]
* mutY (LMK00_02770): A/G-specific adenine glycosylase [K03575; EC 3.2.2.31]
* LMK00_02315: uracil-DNA glycosylase [K03648; EC 3.2.2.27]
* recJ (LMK00_01710): single-stranded-DNA-specific exonuclease [K07462; EC 3.1.-.-]
* mutM (LMK00_01155): DNA-formamidopyrimidine glycosylase [K10563; EC 3.2.2.23, 4.2.99.18]
* nth (LMK00_05545): endonuclease III [K10773; EC 3.2.2.-, 4.2.99.18]

The pathway described above: Base excision repair - Lactococcus formosensis
KEGG pathway lfo03410
Class: Genetic Information Processing > Replication and repair
